AGORA2 Odoribacter splanchnicus ERR1203973: Folate metabolism
Organism: Odoribacter splanchnicus ERR1203973
23 reactions and 23 genes.
Reactions are grouped by the subsystem they have in other AGORA2 strains.

1. 4-amino-4-deoxychorismate synthase, EC 2.6.1.85
   chorismate + L-glutamine -> 4-amino-4-deoxychorismate + L-glutamate  (cytoplasm)
   Genes: ERR1203973.contigs.RAST.CDS.2034 or ERR1203973.contigs.RAST.CDS.1511 or ERR1203973.contigs.RAST.CDS.2033

2. 4-aminobenzoate synthase, EC 4.1.3.38
   4-amino-4-deoxychorismate -> 4-Aminobenzoate + H+ + Pyruvate  (cytoplasm)
   Genes: ERR1203973.contigs.RAST.CDS.2032

3. dihydropteroate synthase, EC 2.5.1.15
   2-Amino-4-hydroxy-6-hydroxymethyl-7,8-dihydropteridine + 4-Aminobenzoate -> Dihydropteroate + H2O  (cytoplasm)
   Genes: ERR1203973.contigs.RAST.CDS.2900

4. dihydrofolate synthase, EC 6.3.2.12
   ATP + Dihydropteroate + L-glutamate -> ADP + 7,8-Dihydrofolate + H+ + phosphate  (cytoplasm)
   Genes: ERR1203973.contigs.RAST.CDS.2168 and ERR1203973.contigs.RAST.CDS.2168

5. dihydrofolate reductase, EC 1.5.1.3
   7,8-Dihydrofolate + NADP+ <-> Folate + NADPH  (cytoplasm)
   Genes: ERR1203973.contigs.RAST.CDS.545 or ERR1203973.contigs.RAST.CDS.1882

6. Dihydrofolate Reductase, EC 1.5.1.3
   7,8-Dihydrofolate + H+ + NADPH <-> NADP+ + 5,6,7,8-Tetrahydrofolate  (cytoplasm)
   Genes: ERR1203973.contigs.RAST.CDS.1882 or ERR1203973.contigs.RAST.CDS.545

7. TetrahydrofolateL-glutamate gamma-ligase (ADP-forming), EC 6.3.2.17
   ATP + L-glutamate + 5,6,7,8-Tetrahydrofolate -> ADP + H+ + phosphate + Tetrahydrofolyl-[Glu](2)  (cytoplasm)
   Genes: ERR1203973.contigs.RAST.CDS.2168 and ERR1203973.contigs.RAST.CDS.2168

8. Formate-Tetrahydrofolate Ligase, EC 6.3.2.17
   ATP + Formate + 5,6,7,8-Tetrahydrofolate -> 10-Formyltetrahydrofolate + ADP + phosphate  (cytoplasm)
   Genes: ERR1203973.contigs.RAST.CDS.1199

9. Folylpolyglutamate Synthetase (10Fthf), EC 6.3.2.17
   10-Formyltetrahydrofolate + ATP + 4 L-glutamate -> 10-formyltetrahydrofolate-[Glu](5) + ADP + 3 H2O + H+ + phosphate  (cytoplasm)
   Genes: ERR1203973.contigs.RAST.CDS.2168 and ERR1203973.contigs.RAST.CDS.2168

10. Methenyltetrahydrofolate Cyclohydrolase, EC 3.5.4.9
   H2O + 5,10-Methenyltetrahydrofolate <-> 10-Formyltetrahydrofolate + H+  (cytoplasm)
   Genes: ERR1203973.contigs.RAST.CDS.1199 or ((ERR1203973.contigs.RAST.CDS.101 or ERR1203973.contigs.RAST.CDS.1516) and (ERR1203973.contigs.RAST.CDS.1516 or ERR1203973.contigs.RAST.CDS.101))

11. Glutamate formiminotransferase (EC 2.1.2.5) @ Glutamate formyltransferase
   5-Formiminotetrahydrofolate + L-glutamate <-> N-Formimidoyl-L-glutamate + H+ + 5,6,7,8-Tetrahydrofolate  (cytoplasm)
   Genes: ERR1203973.contigs.RAST.CDS.1174

12. dihydropteroate synthase, EC 2.5.1.15
   2-Amino-4-hydroxy-6-hydroxymethyl-7,8-dihydropteridine diphosphate + 4-Aminobenzoate -> Dihydropteroate + Diphosphate  (cytoplasm)
   Genes: ERR1203973.contigs.RAST.CDS.2900

13. alkaline phosphatase (Dihydroneopterin), EC 3.1.3.1
   7,8-dihydroneopterin 3-triphosphate(4-) + 3 H2O -> Dihydroneopterin + 2 H+ + 3 phosphate  (cytoplasm)
   Genes: ERR1203973.contigs.RAST.CDS.2641 or ERR1203973.contigs.RAST.CDS.3982 or ERR1203973.contigs.RAST.CDS.3434 or ERR1203973.contigs.RAST.CDS.3357 or ERR1203973.contigs.RAST.CDS.2639

14. dihydroneopterin aldolase, EC 4.1.2.25
   Dihydroneopterin -> 2-Amino-4-hydroxy-6-hydroxymethyl-7,8-dihydropteridine + glycolaldehyde  (cytoplasm)
   Genes: ERR1203973.contigs.RAST.CDS.1363

15. 2-amino-4-hydroxy-6-hydroxymethyldihydropteridine diphosphokinase, EC 2.7.6.3
   2-Amino-4-hydroxy-6-hydroxymethyl-7,8-dihydropteridine + ATP -> 2-Amino-4-hydroxy-6-hydroxymethyl-7,8-dihydropteridine diphosphate + AMP + H+  (cytoplasm)
   Genes: ERR1203973.contigs.RAST.CDS.3780

16. Meso-diaminopimelate D-dehydrogenase, EC 1.4.1.16
   meso-2,6-Diaminoheptanedioate + H2O + NADP+ <-> H+ + L-2-Amino-6-oxopimelate + NADPH + Ammonium  (cytoplasm)
   Genes: ERR1203973.contigs.RAST.CDS.313

17. 5-Formethyltetrahydrofolate Cyclo-Ligase, EC 6.3.3.2
   5-formyltetrahydrofolate(2-) + ATP -> ADP + 5,10-Methenyltetrahydrofolate + phosphate  (cytoplasm)
   Genes: ERR1203973.contigs.RAST.CDS.915

18. Methylenetetrahydrofolate Dehydrogenase (NADP), EC 1.5.1.5
   5,10-Methylenetetrahydrofolate + NADP+ <-> 5,10-Methenyltetrahydrofolate + NADPH  (cytoplasm)
   Genes: (ERR1203973.contigs.RAST.CDS.1516 or ERR1203973.contigs.RAST.CDS.101) and (ERR1203973.contigs.RAST.CDS.101 or ERR1203973.contigs.RAST.CDS.1516)

19. methylenetetrahydrofolate reductase NADPH2, EC 1.5.1.20
   5-Methyltetrahydrofolate + NADP+ <-> 2 H+ + 5,10-Methylenetetrahydrofolate + NADPH  (cytoplasm)
   Genes: ERR1203973.contigs.RAST.CDS.462

20. GTP 7, 8-8, 9-Dihydrolase, EC 3.5.4.16
   GTP + H2O -> Formamidopyrimidine nucleoside triphosphate  (cytoplasm)
   Genes: ERR1203973.contigs.RAST.CDS.1914

21. Formamidopyrimidine Nucleoside Triphosphate 7, 8-8, 9-Dihydrolase, EC 3.5.4.16
   Formamidopyrimidine nucleoside triphosphate + H2O -> 2,5-Diaminopyrimidine nucleoside triphosphate + Formate + H+  (cytoplasm)
   Genes: ERR1203973.contigs.RAST.CDS.1914

22. GTP 7, 8-8, 9-Dihydrolase, EC 3.5.4.16
   2,5-Diaminopyrimidine nucleoside triphosphate -> 2,5-Diamino-6-(5-triphosphoryl-3,4-trihydroxy-2-oxopentyl)- amino-4-oxopyrimidine  (cytoplasm)
   Genes: ERR1203973.contigs.RAST.CDS.1914

23. 2-Amino-4-Hydroxy-6- (Erythro-1, 2, 3-Trihydroxypropyl) Dihydropteridine Triphosphate 7, 8-8, 9-Dihydrolase, EC 3.5.4.16
   7,8-dihydroneopterin 3-triphosphate(4-) + H2O -> 2,5-Diamino-6-(5-triphosphoryl-3,4-trihydroxy-2-oxopentyl)- amino-4-oxopyrimidine  (cytoplasm)
   Genes: ERR1203973.contigs.RAST.CDS.1914

Genes: ERR1203973.contigs.RAST.CDS.2032, ERR1203973.contigs.RAST.CDS.2034, ERR1203973.contigs.RAST.CDS.1511, ERR1203973.contigs.RAST.CDS.2033, ERR1203973.contigs.RAST.CDS.2641, ERR1203973.contigs.RAST.CDS.3982, ERR1203973.contigs.RAST.CDS.3434, ERR1203973.contigs.RAST.CDS.3357, ERR1203973.contigs.RAST.CDS.2639, ERR1203973.contigs.RAST.CDS.313, ERR1203973.contigs.RAST.CDS.545, ERR1203973.contigs.RAST.CDS.1882, ERR1203973.contigs.RAST.CDS.2168, ERR1203973.contigs.RAST.CDS.1363, ERR1203973.contigs.RAST.CDS.2900, ERR1203973.contigs.RAST.CDS.915, ERR1203973.contigs.RAST.CDS.1199, ERR1203973.contigs.RAST.CDS.1174, ERR1203973.contigs.RAST.CDS.3780, ERR1203973.contigs.RAST.CDS.462, ERR1203973.contigs.RAST.CDS.101, ERR1203973.contigs.RAST.CDS.1516, ERR1203973.contigs.RAST.CDS.1914